Organism: Mycena sanguinolenta. Proteins placed by automatic annotation (unreviewed entries).

Member: triose-phosphate isomerase (EC 5.3.1.1). Genes: MSAN_02458900 (A0A8H6WXT4), MSAN_00168700 (A0A8H7DJA0)
  D-glyceraldehyde 3-phosphate = dihydroxyacetone phosphate [RHEA:18585]
Member: phosphoenolpyruvate carboxykinase (ATP) (EC 4.1.1.49). Genes: MSAN_00009500 (A0A8H6ZEN8)
  oxaloacetate + ATP = phosphoenolpyruvate + ADP + CO2 [RHEA:18617]

Pathway: gluconeogenesis (carbohydrate biosynthesis) in Mycena sanguinolenta.
